Glyoxylate and dicarboxylate metabolism in Vagococcus vulneris
Subsystem of 1977869.3 (emmamglass/ProbioticsAndWomensHealth), a genome-scale metabolic model of Vagococcus vulneris. It holds 6 reactions and 10 genes.
The model file names no subsystems; reactions are grouped by the subsystem or pathway that their identifiers have in BiGG, VMH, KEGG or MetaCyc, so a group may be only a fragment of its pathway.
Identifiers like vpi:BW732_03270 are KEGG genes, often of other species, which seem to stand in for this genome's matching genes.

- NAD + Glycine + Tetrahydrofolate <-> NADH + CO2 + NH3 + 5-10-Methylenetetrahydrofolate in the cytosol. Aminomethyltransferase (EC 1.4.4.2, 1.8.1.4, 2.1.2.10), encoded by vpi:BW732_03270 or vpi:BW732_01650 or vpi:BW732_09845 or cml:BN424_1370.
- (R)-3-Hydroxybutanoyl-CoA <-> Crotonyl-CoA + H2O in the cytosol. (3R)-3-Hydroxybutanoyl-CoA hydro-lyase (EC 4.2.1.55), encoded by vpi:BW732_00795.
- NAD + Formate -> NADH + CO2 in the cytosol. Nad+ Oxidoreductase (EC 1.17.1.9, 1.2.1.2), encoded by mff:MFFC18_30690.
- 2 H2O2 -> 2 H2O + O2 in the cytosol. CAT (EC 1.11.1.21, 1.11.1.6), encoded by rsa:RSal33209_0845.
- O2 + Glycolate -> Glyoxalate + H2O2 in the cytosol. (S)-2-Hydroxy-Acid Oxidase (EC 1.1.3.15), encoded by pft:JBW_01828 or dmi:Desmer_0788.
- NAD + Glycolate <-> NADH + Glyoxalate + H+ in the cytosol. Glycolate dehydrogenase (NAD) (EC 1.1.1.26, 1.1.1.29, 1.1.99.14), encoded by kro:BVG79_p1000110.

Genes: vpi:BW732_03270, vpi:BW732_01650, vpi:BW732_09845, cml:BN424_1370, vpi:BW732_00795, mff:MFFC18_30690, rsa:RSal33209_0845, pft:JBW_01828, dmi:Desmer_0788, kro:BVG79_p1000110